MapMan bin: Cell cycle organisation > germline development > embryogenesis
Species: Cardamine hirsuta
Database: MapMan bin assignment (PLAZA 5.0)
Identifier: 13.7.4
Parent bin: Cell cycle organisation > germline development
Child terms with annotated genes: Cell cycle organisation > germline development > embryogenesis > regulatory factor (GEX1) (1); Cell cycle organisation > germline development > embryogenesis > regulatory factor (GEX3) (1); Cell cycle organisation > germline development > embryogenesis > regulatory factor (GCD1) (1); Cell cycle organisation > germline development > embryogenesis > E3 ubiquitin protein ligase (RHF) (2)

Cell cycle organisation > germline development > embryogenesis > regulatory factor (GEX1) (1):
- CARHR268800

Cell cycle organisation > germline development > embryogenesis > regulatory factor (GEX3) (1):
CARHR197300

Cell cycle organisation > germline development > embryogenesis > regulatory factor (GCD1) (1):
CARHR276050

Cell cycle organisation > germline development > embryogenesis > E3 ubiquitin protein ligase (RHF) (2):
- CARHR191530
- CARHR220300
